long-chain fatty acid activation

Organism: Cucumis melo
Source: MuskmelonCyc enzyme list, placed on PMN pathways by enzyme name (computationally predicted pathway/genome database)

Identifier: PWY-5143
Synonyms: long-chain acyl-CoA synthetase pathway
Pathway class: Metabolite Activation; Fatty Acid and Lipid Biosynthesis
Evidence in the reference record: experimental

Summary (from the reference record of this pathway):
Acyl-CoA synthetases (ACS) are important in intracellular movements of fatty acids. Intracellular membranes are generally barriers of acyl-CoAs, thus fatty acid transport involves the generation of free fatty acids and subsequent activation to acyl-CoAs after crossing the membrane. Acyl-CoAs are substrates for the biosynthesis of seed storage lipids, membrane lipids, wax, cutin and suberin. In plant cells, ACS activity has been detected in plastids, oil bodies, peroxisomes, mitochondria, and the ER. The Arabidopsis genome has nine functional genes encoding acyl-CoA synthetase[PMID 12177484]. Genetic and biochemical evidence have sorted physiological roles for some of them. The plastidial LACS9 contributes to the activation of de novo synthesized fatty acids during their exporting from the chloroplast[PMID 12177483]. LACS6 and LACS7 are peroxisome-localized and are involved in fatty acids beta-oxidation (fatty acid β-oxidation II (peroxisome)) in the peroxisome[PMID 12366803]. LACS2 is required for cutin biosynthesis (cutin biosynthesis). LACS2 was shown to activate the cutin monomer 16-hydroxypalmitate[PMID 14973169]. The resulted 16-hydroxypalmitoyl-CoA is a substrate for the second hydroxylation to yield another cutin monomer 10,16-dihydroxypalmitate.

Steps:
1. a long-chain fatty acid + coenzyme A + ATP => a long-chain fatty acyl-CoA + diphosphate + AMP (EC 6.2.1.3; RXN-7904)
   enzyme: Very long-chain acyl-CoA synthetase, encoded by MELO3C016565.2, MELO3C010479.2, MELO3C016290.2, MELO3C005749.2, MELO3C011858.2, MELO3C024187.2, MELO3C021941.2, MELO3C012928.2, MELO3C004092.2, MELO3C006545.2

Genes (10): MELO3C016565.2, MELO3C010479.2, MELO3C016290.2, MELO3C005749.2, MELO3C011858.2, MELO3C024187.2, MELO3C021941.2, MELO3C012928.2, MELO3C004092.2, MELO3C006545.2
